A KEGG organism pathway
Organism: Saccharomyces cerevisiae (budding yeast) (Eukaryotes > Fungi > Ascomycetes > Saccharomycetes)

Genes
  STP22 (YCL008C): ubiquitin-binding ESCRT-I subunit protein STP22 [K12183]
  CHM7 (YJL049W): Chm7p [K15053]
  DID2 (YKR035W-A): Did2p [K12197]
  SNF7 (YLR025W): ESCRT-III subunit protein SNF7 [K12194]
  IST1 (YNL265C): Ist1p [K19476]
  RIM20 (YOR275C): Rim20p [K12200]
  VPS4 (YPR173C): AAA family ATPase VPS4 [K12196]

Name of this pathway: Virion - Hepatitis viruses - Saccharomyces cerevisiae (budding yeast)
KEGG pathway sce03272
Class: Genetic Information Processing > Information processing in viruses
